Protein ubiquitination in Daphnia pulex

Class: Protein modification. Proteins placed by automatic annotation (unreviewed entries).

Member: non-specific serine/threonine protein kinase (EC 2.7.11.1). Genes: DAPPUDRAFT_226070 (E9GVW2)
  L-threonyl-[protein] + ATP = O-phospho-L-threonyl-[protein] + ADP + H(+) [RHEA:46608]
  L-seryl-[protein] + ATP = O-phospho-L-seryl-[protein] + ADP + H(+) [RHEA:17989]
Other members. Genes: DAPPUDRAFT_309898 (E9FR39), DAPPUDRAFT_186898 (E9FRU9), DAPPUDRAFT_94065 (E9FS12), DAPPUDRAFT_232260 (E9FS89), DAPPUDRAFT_299698 (E9FUZ3), DAPPUDRAFT_299697 (E9FUZ5), DAPPUDRAFT_221401 (E9FY01), DAPPUDRAFT_43160 (E9FYR8), DAPPUDRAFT_192571 (E9G0J8), DAPPUDRAFT_221739 (E9G0L1), DAPPUDRAFT_207722 (E9G0N3), DAPPUDRAFT_312845 (E9G1S5), DAPPUDRAFT_313219 (E9G229), DAPPUDRAFT_313761 (E9G436), DAPPUDRAFT_314139 (E9G4S3), DAPPUDRAFT_313818 (E9G5D2), DAPPUDRAFT_34014 (E9G8I9), DAPPUDRAFT_47484 (E9G929), DAPPUDRAFT_210838 (E9GES9), DAPPUDRAFT_317361 (E9GFR4), DAPPUDRAFT_49933 (E9GFX6), DAPPUDRAFT_50378 (E9GGZ0), DAPPUDRAFT_188104 (E9GHN4), DAPPUDRAFT_303758 (E9GHW8), DAPPUDRAFT_318414 (E9GIQ7), DAPPUDRAFT_50916 (E9GIS4), DAPPUDRAFT_304089 (E9GJ22), DAPPUDRAFT_224848 (E9GKJ1), DAPPUDRAFT_197141 (E9GKJ2), DAPPUDRAFT_52009 (E9GKW9), DAPPUDRAFT_245735 (E9GNY6), DAPPUDRAFT_225352 (E9GNY7), DAPPUDRAFT_320138 (E9GNY8), DAPPUDRAFT_321005 (E9GRN9), DAPPUDRAFT_305899 (E9GTJ3), DAPPUDRAFT_27119 (E9GWT5), DAPPUDRAFT_249517 (E9GWT6), DAPPUDRAFT_36197 (E9GWT7), DAPPUDRAFT_249535 (E9GWV2), DAPPUDRAFT_322852 (E9GX45), DAPPUDRAFT_306803 (E9GYL1), DAPPUDRAFT_56287 (E9GYS1), DAPPUDRAFT_56866 (E9H124), DAPPUDRAFT_307368 (E9H1Q4), DAPPUDRAFT_324455 (E9H1S2), DAPPUDRAFT_308127 (E9H698), DAPPUDRAFT_326703 (E9H8D8), DAPPUDRAFT_346817 (E9H950), DAPPUDRAFT_112386 (E9HBW1), DAPPUDRAFT_202413 (E9HD64), DAPPUDRAFT_228520 (E9HEC4), DAPPUDRAFT_301187 (E9HGP8), DAPPUDRAFT_114386 (E9HHZ4), DAPPUDRAFT_261080 (E9HKI0), DAPPUDRAFT_330943 (E9HL26), DAPPUDRAFT_63883 (E9HLA9), DAPPUDRAFT_262056 (E9HM87), DAPPUDRAFT_331992 (E9HNY8), DAPPUDRAFT_65278 (E9HR77), DAPPUDRAFT_335398 (E9HXP0), DAPPUDRAFT_337236 (E9I1A5), EOG090X07HG (A0A4Y7MQ31), EOG090X03TK (A0A4Y7MQ62), EOG090X08BJ (A0A4Y7MQK6), EOG090X04WU (A0A4Y7MRU9), EOG090X092A (A0A4Y7MRY0), EOG090X0489 (A0A4Y7MV00), EOG090X06V5 (A0A4Y7MW55)
